Selenocysteinyl-tRNA(Sec) biosynthesis in Brachybacterium avium

Class: Aminoacyl-tRNA biosynthesis. Proteins placed by automatic annotation (unreviewed entries).

Sub-pathway: L-seryl-tRNA(Sec) from L-serine and tRNA(Sec)
Step 1 of 1: serine--tRNA ligase (EC 6.1.1.11). Genes: serS (CFK39_11490, A0A220UEB5)
  tRNA(Ser) + L-serine + ATP = L-seryl-tRNA(Ser) + AMP + diphosphate + H(+) [RHEA:12292]
  tRNA(Sec) + L-serine + ATP = L-seryl-tRNA(Sec) + AMP + diphosphate + H(+) [RHEA:42580]
